Organism: Prauserella flavalba. Proteins placed by automatic annotation (unreviewed entries).

Sub-pathway: cob(II)yrinate a,c-diamide from precorrin-2 (aerobic route)
Step 9 of 10: hydrogenobyrinic acid a,c-diamide synthase (glutamine-hydrolyzing) (EC 6.3.5.9). Genes: cobB (BA062_28130, A0A318LE57)
  hydrogenobyrinate + 2 L-glutamine + 2 ATP + 2 H2O = hydrogenobyrinate a,c-diamide + 2 L-glutamate + 2 ADP + 2 phosphate + 2 H(+) [RHEA:12544]

Sub-pathway: cob(II)yrinate a,c-diamide from sirohydrochlorin (anaerobic route)
Step 6 of 10: cobalt-precorrin-5B (C(1))-methyltransferase (EC 2.1.1.195). Genes: cbiD (BA062_28105, A0A318LDM3)
  Co-precorrin-5B + S-adenosyl-L-methionine = Co-precorrin-6A + S-adenosyl-L-homocysteine [RHEA:26285]

Sub-pathway: adenosylcobalamin from cob(II)yrinate a,c-diamide
Step 2 of 7: corrinoid adenosyltransferase (EC 2.5.1.17). Genes: BA062_17015 (A0A318LRN4)
  2 cob(II)yrinate a,c diamide + reduced [electron-transfer flavoprotein] + 2 ATP = 2 adenosylcob(III)yrinate a,c-diamide + 2 triphosphate + oxidized [electron-transfer flavoprotein] + 3 H(+) [RHEA:11528]
  2 cob(II)alamin + reduced [electron-transfer flavoprotein] + 2 ATP = 2 adenosylcob(III)alamin + 2 triphosphate + oxidized [electron-transfer flavoprotein] + 3 H(+) [RHEA:28671]
Step 5 of 7: adenosylcobinamide-phosphate guanylyltransferase (EC 2.7.7.62); adenosylcobinamide kinase (EC 2.7.1.156). Genes: BA062_28150 (A0A318LEW4)
  adenosylcob(III)inamide phosphate + GTP + H(+) = adenosylcob(III)inamide-GDP + diphosphate [RHEA:22712]
  adenosylcob(III)inamide + GTP = adenosylcob(III)inamide phosphate + GDP + H(+) [RHEA:15765]
  adenosylcob(III)inamide + ATP = adenosylcob(III)inamide phosphate + ADP + H(+) [RHEA:15769]
Step 7 of 7: adenosylcobinamide-GDP ribazoletransferase (EC 2.7.8.26). Genes: cobS (BA062_28140, A0A318LDN0)
  alpha-ribazole 5'-phosphate + adenosylcob(III)inamide-GDP = adenosylcob(III)alamin 5'-phosphate + GMP + H(+) [RHEA:23560]
  alpha-ribazole + adenosylcob(III)inamide-GDP = adenosylcob(III)alamin + GMP + H(+) [RHEA:16049]

Not placed at a step:
Other members. Genes: cobH (BA062_28085, A0A318LDG1), BA062_28090 (A0A318LDM1), cobD (BA062_28155, A0A318LHB6), BA062_28115 (A0A318LJU5), BA062_28110 (A0A318LK91), cobQ (BA062_29220, A0A318LKQ9), BA062_28100 (A0A318LR81), cobD (BA062_06730, A0A318LRQ6)

Pathway: adenosylcobalamin biosynthesis (cofactor biosynthesis) in Prauserella flavalba.
